Tetrahydrofolylpolyglutamate biosynthesis in Coprinopsis marcescibilis

Class: Cofactor biosynthesis. Proteins placed by automatic annotation (unreviewed entries).

Member: tetrahydrofolate synthase (EC 6.3.2.17). Genes: FA15DRAFT_664312 (A0A5C3L9D6)
  (6S)-5,6,7,8-tetrahydrofolyl-(gamma-L-Glu)(n) + L-glutamate + ATP = (6S)-5,6,7,8-tetrahydrofolyl-(gamma-L-Glu)(n+1) + ADP + phosphate + H(+) [RHEA:10580]
Other members. Genes: FA15DRAFT_696413 (A0A5C3KLU5), FA15DRAFT_670141 (A0A5C3KTK6)
